A KEGG organism pathway
Organism: Dromaius novaehollandiae (emu) (Eukaryotes > Animals > Birds > Palaeognathae)
Genes are placed on KEGG's reference pathway by orthology. The organism may not use every step.

Reactions:
* UDP-alpha-D-galactose + Procollagen 5-hydroxy-L-lysine <=> UDP + 5-(D-Galactosyloxy)-L-lysine-procollagen (R03380, EC 2.4.1.50). Catalysed by collagen beta-1,O-galactosyltransferase: COLGALT2 (112983761), COLGALT1 (112992113).
* UDP-N-acetyl-D-galactosamine + [Protein]-L-serine <=> UDP + Tn antigen (R05907, EC 2.4.1.41). Catalysed by polypeptide N-acetylgalactosaminyltransferase: GALNT12 (112979581), GALNT3 (112979729), GALNT14 (112980097), GALNT9 (112980464), GALNT16 (112980699), GALNT1 (112980865), GALNT11 (112981371), GALNT13 (112984862), GALNT15 (112985323), GALNT18 (112985686), GALNT8 (112986803), GALNT17 (112987367), GALNT5 (112988325), GALNT6 (112991464), GALNT2 (112993530), GALNT10 (112994367), GALNTL6 (112997060), GALNT7 (112997070).
* UDP-D-galactose + Tn antigen <=> UDP + Thomsen-Friedenreich antigen (R05908, EC 2.4.1.122). Catalysed by glycoprotein-N-acetylgalactosamine 3-beta-galactosyltransferase: C1GALT1 (112982817); C1GALT1-specific chaperone 1: C1GALT1C1 (112997220).
* Dolichyl phosphate D-mannose + [Protein]-L-serine <=> Dolichyl phosphate + G13027 (R07620, EC 2.4.1.109). Catalysed by dolichyl-phosphate-mannose-protein mannosyltransferase: POMT1 (112984148), POMT2 (112995429).
* UDP-D-xylose + G13051 <=> UDP + G03532 (R09290, EC 2.4.2.42). Catalysed by UDP-D-xylose:beta-D-glucoside alpha-1,3-D-xylosyltransferase: GXYLT2 (112989535), GXYLT1 (112993811).
* GDP-L-fucose + [Protein]-L-serine <=> GDP + G13052 (R09295, EC 2.4.1.221). Catalysed by peptide-O-fucosyltransferase: POFUT1 (112987283), POFUT2 (112987497).
* UDP-N-acetyl-D-glucosamine + G13052 <=> UDP + G13053 (R09296, EC 2.4.1.222). Catalysed by fringe: MFNG (112990701), RFNG (112990972), LFNG (112992921).
* CMP-N-acetylneuraminate + G13054 <=> CMP + G05914 (R09297, EC 2.4.3.6). Catalysed by N-acetyllactosaminide alpha-2,3-sialyltransferase (sialyltransferase 6): ST3GAL3 (112981255).
* CMP-N-acetylneuraminate + G13054 <=> CMP + G10982 (R09298, EC 2.4.3.1). Catalysed by beta-galactoside alpha-2,6-sialyltransferase (sialyltransferase 1): ST6GAL1 (112988867); beta-galactoside alpha-2,6-sialyltransferase (sialyltransferase 2): ST6GAL2 (112984983).
* UDP-D-galactose + G13053 <=> UDP + G13054 (R09299, EC 2.4.1.-). Catalysed by beta-1,4-galactosyltransferase 1: B4GALT1 (112989803); beta-1,4-galactosyltransferase 2: B4GALT2 (112981279); beta-1,4-galactosyltransferase 3: 112989410, B4GALT3 (112990044).
* UDP-N-acetyl-D-glucosamine + [Protein]-L-serine <=> UDP + G12573 (R09304, EC 2.4.1.255). Catalysed by protein O-GlcNAc transferase: OGT (112989733); EGF domain-specific O-GlcNAc transferase: EOGT (112989503).
* UDP-D-glucose + [Protein]-L-serine <=> UDP + G13051 (R09315, EC 2.4.1.376). Catalysed by EGF-domain serine glucosyl/xylosyltransferase: POGLUT1 (112979297).
* UDP-D-glucose + G13052 <=> UDP + G10981 (R09316, EC 2.4.1.-). Catalysed by UDP-glucose:O-linked fucose beta-1,3-glucosyltransferase: B3GLCT (112988408).
* UDP-D-xylose + G03532 <=> UDP + G10913 (R12637, EC 2.4.2.62). Catalysed by xylosyl alpha-1,3-xylosyltransferase: XXYLT1 (112981707).

Other genes on the map:
* POFUT3 (112982375): peptide-O-fucosyltransferase [K09669; EC 2.4.1.221]
* POFUT4 (112980245): peptide-O-fucosyltransferase [K11257; EC 2.4.1.221]

Name of this pathway: Other types of O-glycan biosynthesis - Dromaius novaehollandiae (emu)
KEGG pathway dne00514
Class: Metabolism > Glycan biosynthesis and metabolism
